A KEGG organism pathway
Organism: Lysobacter helvus (Prokaryotes > Bacteria > other Gammaproteobacteria > Lysobacter)
Genes are placed on KEGG's reference pathway by orthology. The organism may not use every step.

Genes
- tolC (LYSHEL_16740): membrane protein [K12340]
- xpsD (LYSHEL_08250): type II secretion system protein D [K02453]
- xpsF (LYSHEL_08340): type II secretion system protein F [K02455]
- LYSHEL_00240: hypothetical protein [K02456]
- xpsG (LYSHEL_08330): type II secretion system protein G [K02456]
- xpsH (LYSHEL_08320): type II secretion system protein H [K02457]
- LYSHEL_08310: hypothetical protein [K02458]
- xpsJ (LYSHEL_08300): type II secretion system protein J [K02459]
- pefK (LYSHEL_08290): type II secretion system protein K [K02460]
- pefL (LYSHEL_08280): type II secretion system protein L [K02461]
- xpsM (LYSHEL_08270): protein XpsM [K02462]
- xpsE (LYSHEL_08350): type II secretion system protein E [K02454; EC 7.4.2.8]
- secD (LYSHEL_20610): protein translocase subunit SecD [K03072]
- secF (LYSHEL_20620): protein-export membrane protein SecF [K03074]
- LYSHEL_05160: hypothetical protein [K03073]
- LYSHEL_25070: hypothetical protein [K03075]
- secY (LYSHEL_04830): protein translocase subunit SecY [K03076]
- yajC (LYSHEL_20600): preprotein translocase subunit YajC [K03210]
- yidC (LYSHEL_12440): membrane protein insertase YidC [K03217]
- secA (LYSHEL_07870): protein translocase subunit SecA [K03070; EC 7.4.2.8]
- LYSHEL_20480: hypothetical protein [K03110]
- secB (LYSHEL_11250): protein-export protein SecB [K03071]
- ffh (LYSHEL_23600): signal recognition particle protein [K03106; EC 3.6.5.4]
- LYSHEL_12090: hypothetical protein [K03116]
- LYSHEL_12100: hypothetical protein [K03117]
- tatC (LYSHEL_12110): sec-independent protein translocase protein TatC [K03118]
- LYSHEL_20850: hypothetical protein [K11912; EC 2.7.11.1]

The pathway described above: Bacterial secretion system - Lysobacter helvus
KEGG pathway lhx03070
Class: Environmental Information Processing > Membrane transport
